ANKS4B: predicted functional interactions
Reactome functional interaction network. Organism: Homo sapiens.

- ANKS4B has a predicted functional interaction (classifier score) with USH1C (0.90).